# Protein export - Lentilactobacillus hilgardii
KEGG pathway lhil03060
Organism: Lentilactobacillus hilgardii (Prokaryotes > Bacteria > Bacilli > Lentilactobacillus)
The steps and any description are KEGG's general ones. This genome's genes are matched to them by orthology.
Class: Genetic Information Processing > Folding, sorting and degradation

[Genes]
  secY (G8J22_01997): Protein translocase subunit SecY [K03076]
  secE (G8J22_01799): Protein translocase subunit SecE [K03073]
  secG (G8J22_01718): putative protein-export membrane protein SecG [K03075]
  G8J22_01207: hypothetical protein [K03210]
  yidC (G8J22_01600): Membrane protein insertase YidC [K03217]
  misCA (G8J22_02781): Membrane protein insertase MisCA [K03217]
  secA (G8J22_01754): Protein translocase subunit SecA [K03070; EC 7.4.2.8]
  ffh (G8J22_01535): Signal recognition particle protein [K03106; EC 3.6.5.4]
  ftsY (G8J22_01537): Signal recognition particle receptor FtsY [K03110]
  spsB_1 (G8J22_02533): Signal peptidase IB [K03100; EC 3.4.21.89]
  spsB_2 (G8J22_02774): Signal peptidase IB [K03100; EC 3.4.21.89]
  lspA (G8J22_01449): Lipoprotein signal peptidase [K03101; EC 3.4.23.36]
